Organism: Saccharum spontaneum

Inferred computationally, by protein orthology, from the curated rice pathway; names of forms and residue numbers follow that pathway's proteins.

Steps in order:

Step 1: glutamate-1-semialdehyde 2,1-aminomutase
Equation: glutamate-1-semialdehyde → 5-amino-levulinate
Location: plastid stroma
Catalyst: Homologues of glutamate-1-semialdehyde 2,1-aminomutase (LOC_OS08G41990.1), glutamate-1-semialdehyde 2,1-aminomutase activity (EC 5.4.3.8)
Where:
  glutamate-1-semialdehyde = (S)-4-amino-5-oxopentanoic acid
  5-amino-levulinate = 5-ammoniolevulinate
  Homologues of glutamate-1-semialdehyde 2,1-aminomutase (LOC_OS08G41990.1) = any of Sspon.07G0005200-1A, Sspon.07G0030550-1C
Followed by: step 2

Step 2: porphobilinogen synthase
Equation: 2 5-amino-levulinate → PBG + 2 H2O
Location: plastid stroma
Catalyst: Homologues of porphobilinogen synthase (LOC_OS06G49110.1), porphobilinogen synthase activity (EC 4.2.1.24)
Where:
  PBG = porphobilinogen(1-)
  Homologues of porphobilinogen synthase (LOC_OS06G49110.1) = any of Sspon.08G0001950-4D, Sspon.08G0001950-2B
Followed by: step 3

Step 3: hydroxymethylbilane synthase
Equation: 4 PBG + H2O → 4 NH3 + HMBL
Location: plastid stroma
Catalyst: Homologues of hydroxymethylbilane synthase (LOC_OS02G07230.1), hydroxymethylbilane synthase activity (EC 2.5.1.61)
Where:
  HMBL = preuroporphyrinogen(8-)
  Homologues of hydroxymethylbilane synthase (LOC_OS02G07230.1) = any of Sspon.04G0028640-1B, Sspon.04G0028640-2C, Sspon.04G0028640-3D
Followed by: step 4

Step 4: uroporphyrinogen-III synthase
Equation: HMBL → H2O + uroporphyrinogen-III
Location: plastid stroma
Catalyst: Homologues of uroporphyrinogen-III synthase (LOC_OS03G08730.1), uroporphyrinogen-III synthase activity (EC 4.2.1.75)
Where:
  Homologues of uroporphyrinogen-III synthase (LOC_OS03G08730.1) = any of Sspon.01G0035110-1B, Sspon.01G0035110-2C

Genes (9): Sspon.01G0035110-1B, Sspon.01G0035110-2C, Sspon.04G0028640-1B, Sspon.04G0028640-2C, Sspon.04G0028640-3D, Sspon.07G0005200-1A, Sspon.07G0030550-1C, Sspon.08G0001950-2B, Sspon.08G0001950-4D

Name of the pathway: Tetrapyrrole biosynthesis I
Plant Reactome R-SSP-4827054; GO: tetrapyrrole biosynthetic process (GO:0033014)

Parent pathway: Cofactor biosyntheses